Coenzyme F420 biosynthesis in Streptomyces viridochromogenes DSM 40736

Class: Cofactor biosynthesis. Proteins placed by automatic annotation (unreviewed entries).

Member: 2-phospho-L-lactate transferase (EC 2.7.8.28). Genes: fbiA (SSQG_03088, D9XE13)
  enolpyruvoyl-2-diphospho-5'-guanosine + 7,8-didemethyl-8-hydroxy-5-deazariboflavin = dehydro coenzyme F420-0 + GMP + H(+) [RHEA:27510]
Member: phosphoenolpyruvate guanylyltransferase (EC 2.7.7.105). Genes: fbiD (SSQG_05618, D9XIY5)
  phosphoenolpyruvate + GTP + H(+) = enolpyruvoyl-2-diphospho-5'-guanosine + diphosphate [RHEA:30519]
Member: coenzyme F420-1:gamma-L-glutamate ligase (EC 6.3.2.34); coenzyme F420-0:L-glutamate ligase (EC 6.3.2.31); dehydro coenzyme F420 reductase (EC 1.3.8.17). Genes: fbiB (SSQG_03089, D9XE14)
  oxidized coenzyme F420-1 + GTP + L-glutamate = oxidized coenzyme F420-2 + GDP + phosphate + H(+) [RHEA:30523]
  oxidized coenzyme F420-0 + GTP + L-glutamate = oxidized coenzyme F420-1 + GDP + phosphate + H(+) [RHEA:30555]
  oxidized coenzyme F420-0 + FMN + H(+) = dehydro coenzyme F420-0 + FMNH2 [RHEA:60360]
